Glycerophospholipid metabolism in unclassified Bacteroides (metagenomic species pangenome msp_1284)
Subsystem of Gut microbiome atlas model msp_1284, a genome-scale metabolic model of unclassified Bacteroides (metagenomic species pangenome msp_1284). It holds 9 reactions.
The model file names no subsystems; reactions are grouped by the subsystem or pathway that their identifiers have in BiGG, VMH, KEGG or MetaCyc, so a group may be only a fragment of its pathway.

1. sn-Glycerol-3-phosphate:NADP+ 2-oxidoreductase (rxn00612), EC 1.1.1.261, 1.1.1.94
   NADPH + H+ + Glycerone-phosphate => NADP + Glycerol-3-phosphate  (cytosol)

2. CTP:sn-glycerol-3-phosphate cytidylyltransferase (rxn00621), EC 2.7.7.39
   CTP + Glycerol-3-phosphate <=> PPi + CDPglycerol  (cytosol)

3. CDPglycerol phosphoglycerohydrolase (rxn00620), EC 3.6.1.16
   H2O + CDPglycerol => CMP + Glycerol-3-phosphate  (cytosol)

4. CDPdiacylglycerol:sn-glycerol-3-phosphate 3-phosphatidyltransferase (rxn06045), EC 2.7.8.5
   Glycerol-3-phosphate + CDP-diacylglycerol => CMP + Phosphatidylglycerophosphate  (cytosol)

5. sn-Glycero-3-phosphocholine glycerophosphohydrolase (rxn00758), EC 3.1.4.2, 3.1.4.46
   H2O + Glycerophosphocholine => Glycerol-3-phosphate + Choline  (cytosol)

6. sn-Glycero-3-phosphoethanolamine glycerophosphohydrolase (rxn01073), EC 3.1.4.2, 3.1.4.46
   H2O + Glycerophosphoethanolamine => Glycerol-3-phosphate + Aminoethanol  (cytosol)

7. CTP:choline-phosphate cytidylyltransferase (rxn01380), EC 2.7.7.15
   CTP + Phosphocholine <=> PPi + CDPcholine  (cytosol)

8. rxn06081, EC 2.7.8.-
   CDP-diacylglycerol + Phosphatidylglycerol => CMP + Cardiolipin  (cytosol)

9. cardiolipin synthase (rxn07267), EC 2.7.8.-
   2 Phosphatidylglycerol <=> Glycerol + Cardiolipin  (cytosol)